Organism: Quadrisphaera setariae. Proteins placed by automatic annotation (unreviewed entries).

Sub-pathway: (S)-dihydroorotate from bicarbonate
Step 1 of 3: carbamoyl-phosphate synthase (glutamine-hydrolyzing) (EC 6.3.5.5); glutaminase (EC 3.5.1.2). Genes: carA (FMM08_03945, A0A5C8ZHP7)
  hydrogencarbonate + L-glutamine + 2 ATP + H2O = carbamoyl phosphate + L-glutamate + 2 ADP + phosphate + 2 H(+) [RHEA:18633]
  L-glutamine + H2O = L-glutamate + NH4(+) [RHEA:15889]
Step 1 of 3: carbamoyl-phosphate synthase (glutamine-hydrolyzing) (EC 6.3.5.5); carbamoyl-phosphate synthase (ammonia) (EC 6.3.4.16). Genes: carB (FMM08_03950, A0A5C8ZJW1)
  hydrogencarbonate + L-glutamine + 2 ATP + H2O = carbamoyl phosphate + L-glutamate + 2 ADP + phosphate + 2 H(+) [RHEA:18633]
  hydrogencarbonate + NH4(+) + 2 ATP = carbamoyl phosphate + 2 ADP + phosphate + 2 H(+) [RHEA:18029]
Step 2 of 3: aspartate carbamoyltransferase (EC 2.1.3.2). Genes: pyrB (FMM08_03930, A0A5C8ZJT9)
  carbamoyl phosphate + L-aspartate = N-carbamoyl-L-aspartate + phosphate + H(+) [RHEA:20013]
Step 3 of 3: dihydroorotase (EC 3.5.2.3). Genes: pyrC (FMM08_03935, A0A5C8ZKQ8)
  (S)-dihydroorotate + H2O = N-carbamoyl-L-aspartate + H(+) [RHEA:24296]

Sub-pathway: UMP from orotate
Step 1 of 2: orotate phosphoribosyltransferase (EC 2.4.2.10). Genes: pyrE (FMM08_11425, A0A5C8ZH46)
  orotidine 5'-phosphate + diphosphate = orotate + 5-phospho-alpha-D-ribose 1-diphosphate [RHEA:10380]
Step 2 of 2: orotidine-5'-phosphate decarboxylase (EC 4.1.1.23). Genes: pyrF (FMM08_03965, A0A5C8ZH89)
  orotidine 5'-phosphate + H(+) = UMP + CO2 [RHEA:11596]

Not placed at a step:
Member. Genes: pyrD (FMM08_03960, A0A5C8ZIK0)
  (S)-dihydroorotate + A = orotate + AH2 [RHEA:18073]

Pathway: UMP biosynthesis via de novo pathway (pyrimidine metabolism) in Quadrisphaera setariae.
